One subsystem of AGORA2 Pantoea agglomerans 3, a genome-scale metabolic model of Pantoea agglomerans 3, version 2.01: 18 reactions and 9 genes.
Reactions are grouped by the subsystem they have in other AGORA2 strains.

- 2-Octaprenyl-3-methyl-6-methoxy-1,4-benzoquinone + NADPH + O2 → H2O + NADP+ + 2-Octaprenyl-3-methyl-5-hydroxy-6-methoxy-1,4-benzoquinone in the cytoplasm. oxidoreductase (EC 1.14.13.-), encoded by Pantoea_agglomerans_3__.RAST.CDS.2013.
- S-Adenosyl-L-methionine + 2-Octaprenyl-3-methyl-5-hydroxy-6-methoxy-1,4-benzoquinone ⇌ S-Adenosyl-L-homocysteine + Ubiquinone-8 in the cytoplasm. 3-demethylubiquinone-9 3-o-methyltransferase (EC 2.1.1.64), encoded by Pantoea_agglomerans_3__.RAST.CDS.472.
- S-Adenosyl-L-homocysteine + H+ + Menaquinone 7 → 2-Demethylmenaquinone 7 + S-Adenosyl-L-methionine in the cytoplasm. S-adenosylmethione:2-demthylmenaquinone methyltransferase (menaquinone 7), reversed (EC 2.1.1.163), no gene assigned.
- 2-Demethylmenaquinone 7 + CO2 + NADH + Diphosphate → 1,4-Dihydroxy-2-naphthoate + all-trans-Heptaprenyl diphosphate + NAD+ in the cytoplasm. 1,4-dihydroxy-2-naphthoate polyprenyltransferase (EC 2.5.1.74), no gene assigned.
- 1,4-Dihydroxy-2-naphthoate + H+ + all-trans-Octaprenyl diphosphate → 2-Demethylmenaquinol 8 + CO2 + Diphosphate in the cytoplasm. 1,4-dihydroxy-2-naphthoate octaprenyltransferase (EC 2.5.1.74), no gene assigned.
- 2-Demethylmenaquinol 8 + S-Adenosyl-L-methionine → S-Adenosyl-L-homocysteine + H+ + Menaquinol 8 in the cytoplasm. S-adenosylmethione:2-demthylmenaquinole methyltransferase (menaquinone 8) (EC 2.1.1.163), no gene assigned.
- 2-Octaprenyl-3-methyl-5-hydroxy-6-methoxy-1,4-benzoquinol + S-Adenosyl-L-methionine → S-Adenosyl-L-homocysteine + H+ + Ubiquinol-8 in the cytoplasm. 3-Dimethylubiquinonol 3-methyltransferase (EC 2.1.1.64), no gene assigned.
- 2-Octaprenyl-6-hydroxyphenol + S-Adenosyl-L-methionine → 2-Octaprenyl-6-methoxyphenol + S-Adenosyl-L-homocysteine + H+ in the cytoplasm. 2-octaprenyl-6-hydroxyphenol methylase (EC 2.1.1.222, 2.1.1.64), encoded by Pantoea_agglomerans_3__.RAST.CDS.472.
- 2-Octaprenyl-6-methoxyphenol + O2 → 2-Octaprenyl-6-methoxy-1,4-benzoquinone + H2O in the cytoplasm. 2-octaprenyl-6-methoxyphenol hydroxylase (EC 1.14.13.-), encoded by Pantoea_agglomerans_3__.RAST.CDS.3750.
- 2-Octaprenyl-6-methoxyphenol + 2 ATP + 3 H2O + NAD+ → 2-Octaprenyl-6-methoxy-1,4-benzoquinol + 2 ADP + 3 H+ + NADH + 2 phosphate in the cytoplasm. 2-octaprenyl-6-methoxyphenol hydroxylase (anaerobic) (EC 1.14.13.-), no gene assigned.
- 2-Octaprenyl-6-methoxy-1,4-benzoquinol + S-Adenosyl-L-methionine → 2-Octaprenyl-3-methyl-6-methoxy- 1,4-benzoquinol + S-Adenosyl-L-homocysteine + H+ in the cytoplasm. 2-Octaprenyl-6-methoxy-benzoquinol methylase (EC 2.1.1.201), no gene assigned.
- 2-Octaprenyl-3-methyl-6-methoxy- 1,4-benzoquinol + 2 ATP + 3 H2O + NAD+ → 2-Octaprenyl-3-methyl-5-hydroxy-6-methoxy-1,4-benzoquinol + 2 ADP + 3 H+ + NADH + 2 phosphate in the cytoplasm. 2-Octaprenyl-3-methyl-6-methoxy-1,4-benzoquinol hydroxylase (anaerobic) (EC 1.14.13.-), no gene assigned.
- chorismate → 4-hydroxybenzoate + Pyruvate in the cytoplasm. Chorismate pyruvate lyase (EC 4.1.3.40), encoded by Pantoea_agglomerans_3__.RAST.CDS.2798.
- 4-hydroxybenzoate + all-trans-Octaprenyl diphosphate → 3-Octaprenyl-4-hydroxybenzoate + Diphosphate in the cytoplasm. Hydroxybenzoate octaprenyltransferase (EC 2.5.1.39), encoded by Pantoea_agglomerans_3__.RAST.CDS.2797.
- 3-Octaprenyl-4-hydroxybenzoate + H+ → 2-Octaprenylphenol + CO2 in the cytoplasm. Octaprenyl-hydroxybenzoate decarboxylase (EC 4.1.1.-), encoded by Pantoea_agglomerans_3__.RAST.CDS.2856 or Pantoea_agglomerans_3__.RAST.CDS.431.
- 2-Octaprenylphenol + H+ + NADPH + O2 → 2-Octaprenyl-6-hydroxyphenol + H2O + NADP+ in the cytoplasm. R04987 (EC 1.14.13.-), encoded by Pantoea_agglomerans_3__.RAST.CDS.2863.
- 2-Octaprenylphenol + 2 ATP + 3 H2O + NAD+ → 2-Octaprenyl-6-hydroxyphenol + 2 ADP + 3 H+ + NADH + 2 phosphate in the cytoplasm. 2-Octaprenylphenol hydroxylase (anaerobic), no gene assigned.
- chorismate ⇌ Isochorismate in the cytoplasm. isochorismate synthase (EC 5.4.99.6), encoded by Pantoea_agglomerans_3__.RAST.CDS.2646.

Subsystem: Ubiquinone and other terpenoid-quinone biosynthesis